MapMan bin: Coenzyme metabolism > pyridoxalphosphate biosynthesis
Species: Physcomitrium patens
Database: MapMan bin assignment (PLAZA 5.0)
Identifier: 7.7
Parent bin: Coenzyme metabolism
Child terms with annotated genes: Coenzyme metabolism > pyridoxalphosphate biosynthesis > pyridoxal 5'-phosphate synthase complex (6); Coenzyme metabolism > pyridoxalphosphate biosynthesis > salvage biosynthetic pathway (2)

Coenzyme metabolism > pyridoxalphosphate biosynthesis > pyridoxal 5'-phosphate synthase complex (6):
- LOC112278226 (putative pyridoxal 5'-phosphate synthase subunit PDX1)
- LOC112282990 (putative pyridoxal 5'-phosphate synthase subunit PDX1)
- LOC112284132 (putative pyridoxal 5'-phosphate synthase subunit PDX1)
- LOC112293736 (putative pyridoxal 5'-phosphate synthase subunit PDX1)
- LOC112295106 (putative pyridoxal 5'-phosphate synthase subunit PDX2)
- Pp3c19_5510

Coenzyme metabolism > pyridoxalphosphate biosynthesis > salvage biosynthetic pathway (2):
LOC112284561, LOC112288136
